Organism: Rikenella microfusus. Proteins placed by automatic annotation (unreviewed entries).

Sub-pathway: L-leucine from 3-methyl-2-oxobutanoate
Step 1 of 4: 2-isopropylmalate synthase (EC 2.3.3.13). Genes: leuA_2 (NCTC11190_02302, A0A379MW37)
  3-methyl-2-oxobutanoate + acetyl-CoA + H2O = (2S)-2-isopropylmalate + CoA + H(+) [RHEA:21524]
Step 2 of 4: 3-isopropylmalate dehydratase (EC 4.2.1.33). Genes: leuD (NCTC11190_02300, A0A379MU28), leuC (NCTC11190_02301, A0A379MUJ8)
  (2R,3S)-3-isopropylmalate = (2S)-2-isopropylmalate [RHEA:32287]
Step 3 of 4: 3-isopropylmalate dehydrogenase (EC 1.1.1.85). Genes: leuB (NCTC11190_02298, A0A379MU58)
  (2R,3S)-3-isopropylmalate + NAD(+) = 4-methyl-2-oxopentanoate + CO2 + NADH [RHEA:32271]
Step 4 of 4: branched-chain-amino-acid transaminase (EC 2.6.1.42). Genes: ilvE (NCTC11190_00215, A0A379MQ67)
  L-leucine + 2-oxoglutarate = 4-methyl-2-oxopentanoate + L-glutamate [RHEA:18321]
  L-valine + 2-oxoglutarate = 3-methyl-2-oxobutanoate + L-glutamate [RHEA:24813]
  L-isoleucine + 2-oxoglutarate = (S)-3-methyl-2-oxopentanoate + L-glutamate [RHEA:24801]

Pathway: L-leucine biosynthesis (amino-acid biosynthesis) in Rikenella microfusus.
